Organism: Micromonas commoda
Source: MapMan bin assignment (PLAZA 5.0)

Genes assigned to this bin (1):
- MCO11G545

MapMan bin: Protein biosynthesis > organelle machinery > mitochondrial ribosome > small ribosomal subunit proteome > component mtRPS5
Identifier: 17.7.1.2.4
Parent bin: Protein biosynthesis > organelle machinery > mitochondrial ribosome > small ribosomal subunit proteome
